A KEGG organism pathway
Organism: Xanthomonas axonopodis Xac29-1 (Prokaryotes > Bacteria > other Gammaproteobacteria > Xanthomonas)
Genes are placed on KEGG's reference pathway by orthology. The organism may not use every step.

Reaction sequence 1
Step 1: L-Glutamate => gamma-L-Glutamyl-L-cysteine. ATP + L-Glutamate + L-Cysteine <=> ADP + Orthophosphate + gamma-L-Glutamyl-L-cysteine (R00894, EC 6.3.2.2). Catalysed by glutamate---cysteine ligase: XAC29_03700.
Step 2: gamma-L-Glutamyl-L-cysteine => Glutathione. ATP + gamma-L-Glutamyl-L-cysteine + Glycine <=> ADP + Orthophosphate + Glutathione (R00497, EC 6.3.2.3). Catalysed by glutathione synthase: XAC29_15780.

Further reactions
NADPH + Glutathione disulfide => NADP+ + Glutathione. 2 Glutathione + NADP+ <=> Glutathione disulfide + NADPH + H+ (R00115, EC 1.8.1.7). Catalysed by glutathione reductase (NADPH): XAC29_14025.
Glutathione => Glutathione disulfide. Hydrogen peroxide + 2 Glutathione <=> Glutathione disulfide + 2 H2O (R00274, EC 1.11.1.9). Catalysed by glutathione peroxidase: XAC29_07350, XAC29_07815, XAC29_21875.
Glutathione => Cys-Gly + L-Glutamate. Glutathione + H2O <=> Cys-Gly + L-Glutamate (R00494, EC 3.4.19.13). Catalysed by gamma-glutamyltranspeptidase / glutathione hydrolase: XAC29_12825, XAC29_17570.
Cys-Gly => Glycine + L-Cysteine. Cys-Gly + H2O <=> L-Cysteine + Glycine (R00899, EC 3.4.11.1). Catalysed by leucyl aminopeptidase: XAC29_18105, XAC29_20090.
Glutathione + L-Amino acid => (5-L-Glutamyl)-L-amino acid + Cys-Gly. Glutathione + L-Amino acid <=> Cys-Gly + (5-L-Glutamyl)-L-amino acid (R01262, EC 2.3.2.2). Catalysed by gamma-glutamyltranspeptidase / glutathione hydrolase: XAC29_12825, XAC29_17570.
RX + Glutathione => R-S-Glutathione. RX + Glutathione <=> Halide + R-S-Glutathione (R03522, EC 2.5.1.18). Catalysed by glutathione S-transferase: XAC29_05095, XAC29_06535, XAC29_04555, XAC29_19410, XAC29_07370, XAC29_07435, XAC29_12480, XAC29_12135, XAC29_16295, XAC29_21905, XAC29_11290.
R-S-Glutathione => R-S-Cysteinylglycine + L-Glutamate. R-S-Glutathione + H2O <=> R-S-Cysteinylglycine + L-Glutamate (R03916, EC 2.3.2.2). Catalysed by gamma-glutamyltranspeptidase / glutathione hydrolase: XAC29_12825, XAC29_17570.
R-S-Cysteinylglycine => S-Substituted L-cysteine + Glycine. R-S-Cysteinylglycine + H2O <=> S-Substituted L-cysteine + Glycine (R04951, EC 3.4.11.1). Catalysed by leucyl aminopeptidase: XAC29_18105, XAC29_20090.
Glutathione => Glutathione disulfide. 2 Glutathione + ROOH <=> Glutathione disulfide + H2O + ROH (R12578, EC 1.11.1.27). Catalysed by glutaredoxin/glutathione-dependent peroxiredoxin: XAC29_05785.
NADP+ => NADPH. Isocitrate + NADP+ <=> 2-Oxoglutarate + CO2 + NADPH + H+ (R00267, EC 1.1.1.42). Catalysed by isocitrate dehydrogenase: XAC29_19490.
NADP+ => NADPH. 6-Phospho-D-gluconate + NADP+ <=> D-Ribulose 5-phosphate + CO2 + NADPH + H+ (R01528, EC 1.1.1.44). Catalysed by 6-phosphogluconate dehydrogenase: XAC29_03460.
NADP+ => NADPH. beta-D-Glucose 6-phosphate + NADP+ <=> D-Glucono-1,5-lactone 6-phosphate + NADPH + H+ (R02736, EC 1.1.1.363, 1.1.1.49). Catalysed by glucose-6-phosphate 1-dehydrogenase: XAC29_20555, XAC29_10470.
Putrescine => Spermidine. S-Adenosylmethioninamine + Putrescine <=> 5'-Methylthioadenosine + Spermidine (R01920, EC 2.5.1.16). Catalysed by spermidine synthase: XAC29_19915.
Cadaverine => Aminopropylcadaverine. S-Adenosylmethioninamine + Cadaverine <=> 5'-Methylthioadenosine + Aminopropylcadaverine (R08359, EC 2.5.1.16). Catalysed by spermidine synthase: XAC29_19915.

Compounds on the reference map, across all species
NADPH; NADP+; Acetyl-CoA; L-Glutamate; Glycine; Glutathione; Ascorbate; L-Ornithine; L-Cysteine; Glutathione disulfide; Putrescine; L-Amino acid; Spermidine; gamma-L-Glutamyl-L-cysteine; Spermine; RX; Cys-Gly; Cadaverine; 5-Oxoproline; Trypanothione; R-S-Glutathione; Trypanothione disulfide; Bis-gamma-glutamylcystine; (5-L-Glutamyl)-L-amino acid; Dehydroascorbate; S-Substituted L-cysteine; S-Substituted N-acetyl-L-cysteine; R-S-Cysteinylglycine; Glutathionylspermidine; Glutathionylspermine; Bis(glutathionyl)spermine; Bis(glutathionyl)spermine disulfide; Aminopropylcadaverine; Glutathionylaminopropylcadaverine; Homotrypanothione; Homotrypanothione disulfide; Tryparedoxin; Tryparedoxin disulfide

This pathway is Glutathione metabolism - Xanthomonas axonopodis Xac29-1.
KEGG pathway xao00480
Class: Metabolism > Metabolism of other amino acids

Modules complete in this genome
Glutathione biosynthesis, glutamate => glutathione (M00118)

Related pathways
Arginine biosynthesis; Alanine, aspartate and glutamate metabolism; Cysteine and methionine metabolism; Cyanoamino acid metabolism
